Phenylpropanoid biosynthesis in Bacillus pumilus SAFR 032
Subsystem of AGORA2 Bacillus pumilus SAFR 032, a genome-scale metabolic model of Bacillus pumilus SAFR 032, version 2.01. It holds 4 reactions and 1 gene.

1. Coniferyl aldehyde:NADP oxidoreductase (CALDHOR)
   Coniferaldehyde + H2O + NADP+ ⇌ Ferulate + 2 H+ + NADPH  (cytosol)
   Genes: hemA or hemA

2. Coniferyl aldehyde:NAD oxidoreductase (CALDOR)
   Coniferaldehyde + H2O + NAD+ ⇌ Ferulate + 2 H+ + NADH  (cytosol)
   Genes: hemA or hemA

3. sinapoyl aldehyde:NADP oxidoreductase (SALDOR)
   H2O + NADP+ + Sinapaldehyde ⇌ 2 H+ + NADPH + Sinapate  (cytosol)
   Genes: hemA or hemA

4. sinapoyl aldehyde:NAD oxidoreductase (SPLALDOR)
   H2O + NAD+ + Sinapaldehyde ⇌ 2 H+ + NADH + Sinapate  (cytosol)
   Genes: hemA or hemA